A KEGG organism pathway
Organism: Brucella anthropi OAB (Prokaryotes > Bacteria > Alphaproteobacteria > Brucella)
Genes are placed on KEGG's reference pathway by orthology. The organism may not use every step.

[Reactions]
- Malonyl-CoA + Acyl-carrier protein => Malonyl-[acyl-carrier protein]. Malonyl-CoA + Acyl-carrier protein <=> CoA + Malonyl-[acyl-carrier protein] (R01626, EC 2.3.1.39). Catalysed by [acyl-carrier-protein] S-malonyltransferase: fabD (DR92_2371).
- Apo-[acyl-carrier protein] => Acyl-carrier protein. CoA + Apo-[acyl-carrier protein] <=> Adenosine 3',5'-bisphosphate + Acyl-carrier protein (R01625, EC 2.7.8.7). Catalysed by holo-[acyl-carrier protein] synthase: acpS (DR92_2106).

Name of this pathway: Mycolic acid biosynthesis - Brucella anthropi OAB
KEGG pathway oah00074
Class: Metabolism > Lipid metabolism
